Glucosinolate biosynthesis in Psychrobacter cryohalolentis (strain K5)
Subsystem of Path2Models BMID000000141879, a genome-scale metabolic model of Psychrobacter cryohalolentis (strain K5). It holds 3 reactions and 4 genes.
The model assigns no subsystems; reactions are grouped by the KEGG pathway of their KEGG reaction, so a group may be only a fragment of its pathway. Arrows are two-way because the pipeline did not curate directions.

- 3-methyl-2-oxobutanoate + L-glutamate <=> L-valine zwitterion + 2-oxoglutarate in the intracellular. L-Valine:2-oxoglutarate aminotransferase (EC 2.6.1.42, 2.6.1.6), encoded by PCRYO_RS06040 [Pcryo_1176] or PCRYO_RS03595 [Pcryo_0692] or PCRYO_RS12555 [Pcryo_2440] or MetaCyc_GHE9_1206_MONOMER.
- 2-oxoglutarate + L-isoleucine zwitterion <=> (S)-3-methyl-2-oxovalerate + L-glutamate in the intracellular. L-Isoleucine:2-oxoglutarate aminotransferase (EC 2.6.1.42, 2.6.1.67), encoded by PCRYO_RS06040 [Pcryo_1176] or MetaCyc_GHE9_1206_MONOMER.
- 4-methyl-2-oxopentanoate + L-glutamate <=> L-leucine zwitterion + 2-oxoglutarate in the intracellular. L-Leucine:2-oxoglutarate aminotransferase (EC 2.6.1.42, 2.6.1.6, 2.6.1.67), encoded by PCRYO_RS06040 [Pcryo_1176] or MetaCyc_GHE9_1206_MONOMER.